Pathway: Sulfur metabolism - Metallosphaera cuprina
KEGG pathway mcn00920
Organism: Metallosphaera cuprina (Prokaryotes > Archaea > Thermoproteota > Metallosphaera)
The steps and any description are KEGG's general ones. This genome's genes are matched to them by orthology.
Class: Metabolism > Energy metabolism

Reactions
Thiosulfate => Tetrathionate. 2 Thiosulfate + Decylubiquinone <=> Tetrathionate + Decylubiquinol (R07177, EC 1.8.5.2). Catalysed by thiosulfate dehydrogenase (quinone) small subunit: Mcup_1712; thiosulfate dehydrogenase (quinone) large subunit: Mcup_1713, Mcup_1702.
O-Succinyl-L-homoserine + Hydrogen sulfide => Succinate + L-Homocysteine. O-Succinyl-L-homoserine + Hydrogen sulfide <=> L-Homocysteine + Succinate (R01288, EC 2.5.1.48). Catalysed by cystathionine gamma-synthase: Mcup_1391.
Hydrogen sulfide => Polysulfide. n Hydrogen sulfide + n Quinone <=> Polysulfide + n Hydroquinone (R10152, EC 1.8.5.4). Catalysed by sulfide:quinone oxidoreductase: Mcup_0885, Mcup_0231, Mcup_1723, Mcup_1543.
Thiosulfate => Sulfite. Thiosulfate + Cyanide ion <=> Sulfite + Thiocyanate (R01931, EC 2.8.1.1). Catalysed by thiosulfate/3-mercaptopyruvate sulfurtransferase: Mcup_1720.

Modules complete in this genome
Sulfur oxidation, tetrathionate intermediate (S4I) pathway, thiosulfate => sulfur + sulfate + thiosulfate (M00984)
Sulfur reduction, sulfur => sulfide (M00986)
